Selenocompound metabolism - Candidatus Cytomitobacter indipagum
KEGG pathway cip00450
Organism: Candidatus Cytomitobacter indipagum (Prokaryotes > Bacteria > Alphaproteobacteria > Cytomitobacter)
Projected from a reference pathway through KEGG orthologs, so not all of it need apply to this organism.
Only part of this genome's gene assignments is listed here.
Class: Metabolism > Metabolism of other amino acids

[Reactions]
  L-Selenomethionine => Selenomethionyl-tRNA(Met). ATP + L-Selenomethionine + tRNA(Met) <=> AMP + Diphosphate + Selenomethionyl-tRNA(Met) (R04773, EC 6.1.1.10). Catalysed by methionyl-tRNA synthetase: FZC35_00145.
